base-degraded thiamine salvage

Organism: Bifidobacterium breve 689b
Source: Bifidobacterium_breve_689b_PGDB PathoLogic 1.0 (computationally predicted pathway/genome database)

Identifier: PWY-6899
Synonyms: formylaminopyrimidine salvage; base-degraded thiamin salvage
Pathway class: thiamine Diphosphate Salvage
Linked pathways: 4-amino-2-methyl-5-pyrimidinemethanol -> thiamine diphosphate salvage IV (yeast) -> hydroxymethylpyrimidine salvage; 4-amino-2-methyl-5-pyrimidinemethanol -> hydroxymethylpyrimidine salvage
Evidence: computational

Reaction steps:
1. formylaminopyrimidine + H2O => aminomethylpyrimidine + formate (EC 3.5.1; RXN-12612)
   no enzyme is linked to this step in the database
2. aminomethylpyrimidine + H2O => 4-amino-2-methyl-5-pyrimidinemethanol + ammonium (EC 3.5.99.2; RXN-12613)
   enzyme: Aminopyrimidine aminohydrolase, encoded by tenA (KFKCNJGC_00993)

Genes (1): tenA
